Cysteine and methionine metabolism - Mycoplasmopsis anatis
KEGG pathway mani00270
Organism: Mycoplasmopsis anatis (Prokaryotes > Bacteria > Mycoplasmatota > Mycoplasmopsis)
The steps and any description are KEGG's general ones. This genome's genes are matched to them by orthology.
Class: Metabolism > Amino acid metabolism

Cysteine and methionine are sulfur-containing amino acids. Cysteine is synthesized from serine through different pathways in different organism groups. In bacteria and plants, cysteine is converted from serine (via acetylserine) by transfer of hydrogen sulfide. In animals, methionine-derived homocysteine is used as sulfur source and its condensation product with serine (cystathionine) is converted to cysteine. Cysteine is metabolized to pyruvate in multiple routes. Methionine is an essential amino acid, which animals cannot synthesize. In bacteria and plants, methionine is synthesized from aspartate. S-Adenosylmethionine (SAM), synthesized from methionine and ATP, is a methyl group donor in many important transfer reactions including DNA methylation for regulation of gene expression. SAM may also be used to regenerate methionine in the methionine salvage pathway.

[Methionine degradation (module M00035, partly present)]
1. L-Methionine => S-Adenosyl-L-methionine. Orthophosphate + Diphosphate + S-Adenosyl-L-methionine <=> ATP + L-Methionine + H2O (R00177, EC 2.5.1.6). Catalysed by S-adenosylmethionine synthetase: DP067_00700.
2. S-Adenosyl-L-methionine => S-Adenosyl-L-homocysteine. S-Adenosyl-L-methionine + DNA cytosine <=> S-Adenosyl-L-homocysteine + 5-Methylcytosine in DNA (R04858, EC 2.1.1.37). Catalysed by DNA (cytosine-5)-methyltransferase 1: DP067_03440, DP067_03585, DP067_00180.
3. S-Adenosyl-L-homocysteine => L-Homocysteine. Reaction R00192. No gene is listed for this step.
4. L-Serine + L-Homocysteine => L-Cystathionine. Reaction R01290. No gene is listed for this step.

[Compounds on the reference map, across all species]
S-Adenosyl-L-methionine; S-Adenosyl-L-homocysteine; Pyruvate; L-Alanine; L-Aspartate; Glutathione; Sulfate; L-Serine; L-Methionine; Sulfite; L-Cysteine; 2-Oxobutanoate; L-Homocysteine; 5'-Methylthioadenosine; 3-Phospho-D-glycerate; L-Homoserine; Hydrogen sulfide; Methanethiol; L-Aspartate 4-semialdehyde; L-Cystine; L-Cysteate; 3-Sulfino-L-alanine; D-Cysteine; Mercaptopyruvate; O-Acetyl-L-serine; O-Phospho-L-serine; O-Acetyl-L-homoserine; O-Succinyl-L-homoserine; S-Adenosylmethioninamine; 4-Methylthio-2-oxobutanoic acid; 1-Aminocyclopropane-1-carboxylate; L-Homocystine; Thiocysteine; Dehydroalanine; L-Cystathionine; (S)-2-Aminobutanoate; L-Methionine S-oxide; 4-Phospho-L-aspartate; 5-Methylthio-D-ribose; N-Formylmethionine; 3-Phosphonooxypyruvate; S-Inosyl-L-homocysteine; S-Ribosyl-L-homocysteine; S-Methyl-5-thio-D-ribose 1-phosphate; S-Methyl-5-thio-D-ribulose 1-phosphate; Nicotianamine; Aminoacyl-L-methionine; S-Glutathionyl-L-cysteine; 3-Sulfinylpyruvate; 3-Sulfopyruvate; 3-Mercaptolactate; S-Sulfo-L-cysteine; Ethylene; 3-(Methylthio)propanoate; Sulfur dioxide; 1-Deoxy-D-xylulose 5-phosphate; HSO3-; (S)-3-Sulfolactate; (2R)-3-Sulfolactate; 1,2-Dihydroxy-5-(methylthio)pent-1-en-3-one; 2,3-Diketo-5-methylthiopentyl-1-phosphate; 2-Hydroxy-3-keto-5-methylthiopentenyl-1-phosphate; N-Acyl-L-homoserine lactone; 5'-S-Methyl-5'-thioinosine; gamma-L-Glutamyl-L-2-aminobutyrate; Ophthalmate; S-Methyl-1-thio-D-xylulose 5-phosphate

[Related pathways]
- Glycolysis / Gluconeogenesis; Glycine, serine and threonine metabolism; Taurine and hypotaurine metabolism; Glutathione metabolism; Pyruvate metabolism; Propanoate metabolism; Pantothenate and CoA biosynthesis
